Pathway: Pyrimidine metabolism - Parabacteroides faecis
KEGG pathway pfai00240
Organism: Parabacteroides faecis (Prokaryotes > Bacteria > Bacteroidota > Parabacteroides)
Derived from the reference map by orthology, which does not show that the pathway is active here.
Class: Metabolism > Nucleotide metabolism

De novo pyrimidine biosynthesis, glutamine (+ PRPP) => UMP (module M00051, complete in this genome):
1) L-Glutamine => Carbamoyl phosphate. 2 ATP + L-Glutamine + HCO3- + H2O <=> 2 ADP + Orthophosphate + L-Glutamate + Carbamoyl phosphate (R00575, EC 6.3.5.5). Catalysed by carbamoyl-phosphate synthase large subunit: carB (NXY11_18540), carB (NXY11_03675); carbamoyl-phosphate synthase small subunit: carA (NXY11_03670).
2) Carbamoyl phosphate => N-Carbamoyl-L-aspartate. Carbamoyl phosphate + L-Aspartate <=> Orthophosphate + N-Carbamoyl-L-aspartate (R01397, EC 2.1.3.2). Catalysed by aspartate carbamoyltransferase catalytic subunit: pyrB (NXY11_05480); aspartate carbamoyltransferase regulatory subunit: pyrI (NXY11_05475).
3) N-Carbamoyl-L-aspartate <=> (S)-Dihydroorotate. (S)-Dihydroorotate + H2O <=> N-Carbamoyl-L-aspartate (R01993, EC 3.5.2.3). Catalysed by dihydroorotase: NXY11_09940.
4) (S)-Dihydroorotate <=> Orotate. (S)-Dihydroorotate + Fumarate <=> Orotate + Succinate (R01867, EC 1.3.98.1). Catalysed by dihydroorotate dehydrogenase (fumarate): NXY11_13335. Alternatively: (S)-Dihydroorotate + NAD+ <=> Orotate + H+ + NADH (R01869, EC 1.3.1.14). Catalysed by dihydroorotate dehydrogenase electron transfer subunit: NXY11_08745; dihydroorotate dehydrogenase (NAD+) catalytic subunit: NXY11_08740.
5) Orotate + 5-Phospho-alpha-D-ribose 1-diphosphate <=> Orotidine 5'-phosphate. Orotidine 5'-phosphate + Diphosphate <=> Orotate + 5-Phospho-alpha-D-ribose 1-diphosphate (R01870, EC 2.4.2.10). Catalysed by orotate phosphoribosyltransferase: pyrE (NXY11_16885).
6) Orotidine 5'-phosphate => UMP. Orotidine 5'-phosphate <=> UMP + CO2 (R00965, EC 4.1.1.23). Catalysed by orotidine-5'-phosphate decarboxylase: pyrF (NXY11_00670).

Pyrimidine ribonucleotide biosynthesis, UMP => UDP/UTP,CDP/CTP (module M00052, complete in this genome):
1) UMP <=> UDP. ATP + UMP <=> ADP + UDP (R00158, EC 2.7.4.22). Catalysed by uridylate kinase: pyrH (NXY11_23830).
2) UDP <=> UTP. ATP + UDP <=> ADP + UTP (R00156, EC 2.7.4.6). Catalysed by nucleoside-diphosphate kinase: ndk (NXY11_13320).
3) UTP => CTP. ATP + UTP + Ammonia <=> ADP + Orthophosphate + CTP (R00571, EC 6.3.4.2). Catalysed by CTP synthase: NXY11_02115. Alternatively: ATP + UTP + L-Glutamine + H2O <=> ADP + Orthophosphate + CTP + L-Glutamate (R00573, EC 6.3.4.2). Catalysed by CTP synthase: NXY11_02115.
4) CTP <=> CDP. ATP + CDP <=> ADP + CTP (R00570, EC 2.7.4.6). Catalysed by nucleoside-diphosphate kinase: ndk.

Pyrimidine deoxyribonucleotide biosynthesis, UDP => dTTP (module M00938, partly present):
1) UDP => dUDP. dUDP + Thioredoxin disulfide + H2O <=> Thioredoxin + UDP (R02018, EC 1.17.4.1). Catalysed by ribonucleoside-diphosphate reductase alpha chain: NXY11_00010.
2) dUDP <=> dUTP. ATP + dUDP <=> ADP + dUTP (R02331, EC 2.7.4.6). Catalysed by nucleoside-diphosphate kinase: ndk.
3) dUTP => dUMP. dUTP + H2O <=> dUMP + Diphosphate (R02100, EC 3.6.1.23). Catalysed by dUTP diphosphatase: dut (NXY11_22915).
4) dUMP => dTMP. dUMP + 5,10-Methylenetetrahydrofolate <=> Dihydrofolate + dTMP (R02101, EC 2.1.1.45). Catalysed by thymidylate synthase: NXY11_16535.
5) dTMP => dTDP. Reaction R02094. No gene is listed for this step.
6) dTDP <=> dTTP. ATP + dTDP <=> ADP + dTTP (R02093, EC 2.7.4.6). Catalysed by nucleoside-diphosphate kinase: ndk.

Deoxyribonucleotide biosynthesis, ADP/GDP/CDP/UDP => dATP/dGTP/dCTP/dUTP (module M00053, partly present):
1) ADP => dADP. dADP + Thioredoxin disulfide + H2O <=> Thioredoxin + ADP (R02017, EC 1.17.4.1). Catalysed by ribonucleoside-diphosphate reductase alpha chain: NXY11_00010.
2) dADP => dATP. ATP + dADP <=> ADP + dATP (R01137, EC 2.7.4.6). Catalysed by nucleoside-diphosphate kinase: ndk.
3) New starting compound: GDP => dGDP. dGDP + Thioredoxin disulfide + H2O <=> GDP + Thioredoxin (R02019, EC 1.17.4.1). Catalysed by ribonucleoside-diphosphate reductase alpha chain: NXY11_00010.
4) dGDP => dGTP. ATP + dGDP <=> ADP + dGTP (R01857, EC 2.7.4.6). Catalysed by nucleoside-diphosphate kinase: ndk.
5) New starting compound: CDP => dCDP. dCDP + Thioredoxin disulfide + H2O <=> Thioredoxin + CDP (R02024, EC 1.17.4.1). Catalysed by ribonucleoside-diphosphate reductase alpha chain: NXY11_00010.
6) dCDP <=> dCTP. ATP + dCDP <=> ADP + dCTP (R02326, EC 2.7.4.6). Catalysed by nucleoside-diphosphate kinase: ndk.
7) New starting compound: UDP => dUDP. Reaction R02018 (NXY11_00010), as in step 1 of module M00938.
8) dUDP <=> dUTP. Reaction R02331 (ndk), as in step 2 of module M00938.

Further reactions:
- Uracil => UMP. UMP + Diphosphate <=> Uracil + 5-Phospho-alpha-D-ribose 1-diphosphate (R00966, EC 2.4.2.9). Catalysed by uracil phosphoribosyltransferase: upp (NXY11_03995).
- UMP => Uridine. UMP + H2O <=> Uridine + Orthophosphate (R00963, EC 3.1.3.5). Catalysed by 5'-nucleotidase: NXY11_03555; 5'/3'-nucleotidase: surE (NXY11_24355).
- Uridine => UMP. ATP + Uridine <=> ADP + UMP (R00964, EC 2.7.1.48). Catalysed by uridine kinase: NXY11_22980.
- Uridine => UMP. UTP + Uridine <=> UDP + UMP (R00967). Catalysed by uridine kinase: NXY11_22980.
- Uridine => UMP. GTP + Uridine <=> GDP + UMP (R00968, EC 2.7.1.48). Catalysed by uridine kinase: NXY11_22980.
- Uridine => UMP. ITP + Uridine <=> IDP + UMP (R00970). Catalysed by uridine kinase: NXY11_22980.
- Uridine <=> Uracil. Uridine + Orthophosphate <=> Uracil + alpha-D-Ribose 1-phosphate (R01876, EC 2.4.2.3). Catalysed by uridine phosphorylase: NXY11_00590.
- Uridine => UMP. dGTP + Uridine <=> dGDP + UMP (R01880). Catalysed by uridine kinase: NXY11_22980.
- Uridine => UMP. dTTP + Uridine <=> dTDP + UMP (R02097). Catalysed by uridine kinase: NXY11_22980.
- Uridine => UMP. dCTP + Uridine <=> dCDP + UMP (R02327). Catalysed by uridine kinase: NXY11_22980.
- Uridine => UMP. dUTP + Uridine <=> dUDP + UMP (R02332). Catalysed by uridine kinase: NXY11_22980.
- dUMP => Deoxyuridine. dUMP + H2O <=> Deoxyuridine + Orthophosphate (R02102, EC 3.1.3.5). Catalysed by 5'-nucleotidase: NXY11_03555; 5'/3'-nucleotidase: surE.
- Deoxyuridine <=> Uracil. Deoxyuridine + Orthophosphate <=> Uracil + 2-Deoxy-D-ribose 1-phosphate (R02484, EC 2.4.2.3). Catalysed by uridine phosphorylase: NXY11_00590.
- dTMP => Thymidine. dTMP + H2O <=> Thymidine + Orthophosphate (R01569, EC 3.1.3.5). Catalysed by 5'-nucleotidase: NXY11_03555; 5'/3'-nucleotidase: surE.
- dTTP => dTMP. dTTP + H2O <=> dTMP + Diphosphate (R11323, EC 3.6.1.-). Catalysed by nucleoside triphosphate pyrophosphatase: NXY11_02620.
- UTP => UMP. UTP + H2O <=> UMP + Diphosphate (R00662, EC 3.6.1.-). Catalysed by nucleoside triphosphate pyrophosphatase: NXY11_02620.
- UTP => dUTP. UTP + Formate <=> dUTP + CO2 + H2O (R11635, EC 1.1.98.6). Catalysed by ribonucleoside-triphosphate reductase (formate): NXY11_18650.
- CTP => CMP. CTP + H2O <=> CMP + Diphosphate (R00515, EC 3.6.1.-). Catalysed by nucleoside triphosphate pyrophosphatase: NXY11_02620.
- Cytidine => CMP. ATP + Cytidine <=> ADP + CMP (R00513, EC 2.7.1.48). Catalysed by uridine kinase: NXY11_22980.
- CMP => Cytidine. CMP + H2O <=> Cytidine + Orthophosphate (R00511, EC 3.1.3.5). Catalysed by 5'-nucleotidase: NXY11_03555; 5'/3'-nucleotidase: surE.
- Cytidine => CMP. UTP + Cytidine <=> UDP + CMP (R00516). Catalysed by uridine kinase: NXY11_22980.
- CMP <=> CDP. ATP + CMP <=> ADP + CDP (R00512, EC 2.7.4.25). Catalysed by CMP/dCMP kinase: cmk (NXY11_16580).
- dCMP => dUMP. dCMP + H2O <=> dUMP + Ammonia (R01663, EC 3.5.4.12). Catalysed by dCMP deaminase: NXY11_00210.
- dCMP => Deoxycytidine. dCMP + H2O <=> Deoxycytidine + Orthophosphate (R01664, EC 3.1.3.5). Catalysed by 5'-nucleotidase: NXY11_03555; 5'/3'-nucleotidase: surE.
- dCMP <=> dCDP. ATP + dCMP <=> ADP + dCDP (R01665, EC 2.7.4.25). Catalysed by CMP/dCMP kinase: cmk.
- 2'-Deoxy-5-hydroxymethylcytidine-5'-diphosphate => 2'-Deoxy-5-hydroxymethylcytidine-5'-triphosphate. 2'-Deoxy-5-hydroxymethylcytidine-5'-diphosphate + ATP <=> 2'-Deoxy-5-hydroxymethylcytidine-5'-triphosphate + ADP (R00139, EC 2.7.4.6). Catalysed by nucleoside-diphosphate kinase: ndk.
- Deoxycytidine => Deoxyuridine. Deoxycytidine + H2O <=> Deoxyuridine + Ammonia (R02485, EC 3.5.4.5). Catalysed by cytidine deaminase: NXY11_00695.
- Cytidine => CMP. GTP + Cytidine <=> GDP + CMP (R00517, EC 2.7.1.48). Catalysed by uridine kinase: NXY11_22980.
- Cytidine => CMP. dATP + Cytidine <=> dADP + CMP (R01548). Catalysed by uridine kinase: NXY11_22980.
- Cytidine => Uridine. Cytidine + H2O <=> Uridine + Ammonia (R01878, EC 3.5.4.5). Catalysed by cytidine deaminase: NXY11_00695.
- Cytidine => CMP. dGTP + Cytidine <=> dGDP + CMP (R02091). Catalysed by uridine kinase: NXY11_22980.
- Cytidine => CMP. dCTP + Cytidine <=> dCDP + CMP (R02371). Catalysed by uridine kinase: NXY11_22980.
- Cytidine => CMP. dUTP + Cytidine <=> dUDP + CMP (R02372). Catalysed by uridine kinase: NXY11_22980.
- CTP => dCTP. CTP + Formate <=> dCTP + CO2 + H2O (R11636, EC 1.1.98.6). Catalysed by ribonucleoside-triphosphate reductase (formate): NXY11_18650.
- 3'-UMP => Uridine. 3'-UMP + H2O <=> Uridine + Orthophosphate (R01877, EC 3.1.3.6). Catalysed by 5'/3'-nucleotidase: surE.
- 3'-CMP => Cytidine. 3'-CMP + H2O <=> Cytidine + Orthophosphate (R02370, EC 3.1.3.6). Catalysed by 5'/3'-nucleotidase: surE.

Modules complete in this genome:
- De novo pyrimidine biosynthesis, glutamine (+ PRPP) => UMP (M00051)
- Pyrimidine ribonucleotide biosynthesis, UMP => UDP/UTP,CDP/CTP (M00052)
